# Photosynthesis > photophosphorylation > photosystem II > PS-II complex > component PsbL

Organism: Gossypium hirsutum
Source: MapMan bin assignment (PLAZA 5.0)

Genes assigned to this bin (8):
- Gohir.1Z050080
- Gohir.A01G150018
- Gohir.A05G086232
- Gohir.D01G028900
- Gohir.D01G101917
- Gohir.D06G105440
- Gohir.D11G239900
- Gohir.D11G308550

Identifier: 1.1.1.2.6
Parent bin: Photosynthesis > photophosphorylation > photosystem II > PS-II complex
